A KEGG organism pathway
Organism: Gallaecimonas kandeliae (Prokaryotes > Bacteria > Enterobacteria > Gallaecimonas)
Genes are placed on KEGG's reference pathway by orthology. The organism may not use every step.

[Genes]
- secY (PVT67_01695): preprotein translocase subunit SecY [K03076]
- secE (PVT67_01530): preprotein translocase subunit SecE [K03073]
- secG (PVT67_04930): preprotein translocase subunit SecG [K03075]
- secD (PVT67_07270): protein translocase subunit SecD [K03072]
- secD (PVT67_13535): protein translocase subunit SecD [K03072]
- secF (PVT67_07265): protein translocase subunit SecF [K03074]
- secF (PVT67_13530): protein translocase subunit SecF [K03074]
- yajC (PVT67_13540): preprotein translocase subunit YajC [K03210]
- yidC (PVT67_18770): membrane protein insertase YidC [K03217]
- secA (PVT67_02255): preprotein translocase subunit SecA [K03070; EC 7.4.2.8]
- secB (PVT67_17715): protein-export chaperone SecB [K03071]
- ffh (PVT67_04255): signal recognition particle protein [K03106; EC 3.6.5.4]
- ffs (PVT67_12330): signal recognition particle sRNA small type [K01983]
- ftsY (PVT67_17660): signal recognition particle-docking protein FtsY [K03110]
- tatA (PVT67_18035): twin-arginine translocase TatA/TatE family subunit [K03116]
- tatB (PVT67_18040): Sec-independent protein translocase protein TatB [K03117]
- tatC (PVT67_18045): twin-arginine translocase subunit TatC [K03118]
- lepB (PVT67_03985): signal peptidase I [K03100; EC 3.4.21.89]
- lepB (PVT67_03990): signal peptidase I [K03100; EC 3.4.21.89]
- lspA (PVT67_15040): signal peptidase II [K03101; EC 3.4.23.36]

This pathway is Protein export - Gallaecimonas kandeliae.
KEGG pathway gkn03060
Class: Genetic Information Processing > Folding, sorting and degradation
